MapMan bin: Protein homeostasis > ubiquitin-proteasome system > N-degron pathways > Pro/N-degron pathway > GID ubiquitination complex > component GID5
Species: Medicago truncatula
Database: MapMan bin assignment (PLAZA 5.0)
Identifier: 19.2.1.3.1.5
Parent bin: Protein homeostasis > ubiquitin-proteasome system > N-degron pathways > Pro/N-degron pathway > GID ubiquitination complex

Genes assigned to this bin (1):
- Medtr5g096860
